# Peroxisome - Carassius gibelio (silver crucian carp)
KEGG pathway cgib04146
Organism: Carassius gibelio (silver crucian carp) (Eukaryotes > Animals > Fishes > Cypriniformes)
The steps and any description are KEGG's general ones. This genome's genes are matched to them by orthology.
Class: Cellular Processes > Transport and catabolism

Peroxisomes are essential organelles that play a key role in redox signalling and lipid homeostasis. They contribute to many crucial metabolic processes such as fatty acid oxidation, biosynthesis of ether lipids and free radical detoxification. The biogenesis of peroxisomes starts with the early peroxins PEX3, PEX16 and PEX19 and proceeds via several steps. The import of membrane proteins into peroxisomes needs PEX19 for recognition, targeting and insertion via docking at PEX3. Matrix proteins in the cytosol are recognized by peroxisomal targeting signals (PTS) and transported to the docking complex at the peroxisomal membrane. Peroxisomes' deficiencies lead to severe and often fatal inherited peroxisomal disorders (PD). PDs are usually classified in two groups. The first group is disorders of peroxisome biogenesis which include Zellweger syndrome, and the second group is single peroxisomal enzyme deficiencies.

Interactions and regulation (reference wiring, genes placed by orthology):
- pex6 is linked to pex26 (relation type not given).
- pex7 is linked to 127950737 [PEX5]/127959906 [PEX5] (relation type not given).
- 127950737 [PEX5]/127959906 [PEX5] is linked to 128011297 [PEX14] (relation type not given).

Genes:
- 127934204: isocitrate dehydrogenase [NADP], mitochondrial-like [K00031; EC 1.1.1.42]
- idh1 (127965502): isocitrate dehydrogenase [NADP] cytoplasmic isoform X1 [K00031; EC 1.1.1.42]
- idh2 (127977167): isocitrate dehydrogenase [NADP], mitochondrial [K00031; EC 1.1.1.42]
- 128019842: isocitrate dehydrogenase [NADP] cytoplasmic-like [K00031; EC 1.1.1.42]
- 127933610: xanthine dehydrogenase/oxidase-like [K00106; EC 1.17.1.4, 1.17.3.2]
- 127976496: xanthine dehydrogenase/oxidase-like [K00106; EC 1.17.1.4, 1.17.3.2]
- acox3 (127962094): acyl-CoA oxidase [K00232; EC 1.3.3.6]
- acox1 (128016218): acyl-CoA oxidase [K00232; EC 1.3.3.6]
- ddo (128031798): D-aspartate oxidase [K00272; EC 1.4.3.1]
- 127958662: D-amino-acid oxidase [K00273; EC 1.4.3.3]
- 127958663: D-amino-acid oxidase [K00273; EC 1.4.3.3]
- 127958664: D-amino-acid oxidase [K00273; EC 1.4.3.3]
- 128012958: D-amino-acid oxidase [K00273; EC 1.4.3.3]
- pipox (127972773): peroxisomal sarcosine oxidase isoform X1 [K00306; EC 1.5.3.1, 1.5.3.7]
- paox (127970021): N1-acetylpolyamine oxidase [K00308; EC 1.5.3.13]
- phyh (127956864): phytanoyl-CoA hydroxylase [K00477; EC 1.14.11.18]
- 127964222: carnitine O-acetyltransferase-like [K00624; EC 2.3.1.7]
- cratb (127979194): carnitine O-acetyltransferase b [K00624; EC 2.3.1.7]
- 128006649: carnitine O-acetyltransferase-like isoform X1 [K00624; EC 2.3.1.7]
- 128018345: carnitine O-acetyltransferase-like [K00624; EC 2.3.1.7]
- 127938598: dihydroxyacetone phosphate acyltransferase-like isoform X1 [K00649; EC 2.3.1.42]
- gnpat (127939029): dihydroxyacetone phosphate acyltransferase [K00649; EC 2.3.1.42]
- gnpat2 (127983579): dihydroxyacetone phosphate acyltransferase isoform X1 [K00649; EC 2.3.1.42]
- 127984221: dihydroxyacetone phosphate acyltransferase-like [K00649; EC 2.3.1.42]
- 127965250: alkyldihydroxyacetonephosphate synthase, peroxisomal-like [K00803; EC 2.5.1.26]
- agxtb (127951512): alanine--glyoxylate and serine--pyruvate aminotransferase b [K00830; EC 2.6.1.44, 2.6.1.45, 2.6.1.51]
- agxta (127958980): alanine--glyoxylate and serine--pyruvate aminotransferase a [K00830; EC 2.6.1.44, 2.6.1.45, 2.6.1.51]
- 128015550: alanine--glyoxylate aminotransferase-like isoform X1 [K00830; EC 2.6.1.44, 2.6.1.45, 2.6.1.51]
- 128027612: alanine--glyoxylate aminotransferase-like [K00830; EC 2.6.1.44, 2.6.1.45, 2.6.1.51]
- 128013219: mevalonate kinase-like isoform X1 [K00869; EC 2.7.1.36]
- 127933835: malonyl-CoA decarboxylase [K01578; EC 4.1.1.9]
- 127977667: malonyl-CoA decarboxylase [K01578; EC 4.1.1.9]
- 127933552: hydroxymethylglutaryl-CoA lyase [K01640; EC 4.1.3.4]
- hmgcll1 (127969653): hydroxymethylglutaryl-CoA lyase [K01640; EC 4.1.3.4]
- 127976406: hydroxymethylglutaryl-CoA lyase [K01640; EC 4.1.3.4]
- 127942128: alpha-methylacyl-CoA racemase [K01796; EC 5.1.99.4]
- 127986673: alpha-methylacyl-CoA racemase [K01796; EC 5.1.99.4]
- 127935224: fatty acid CoA ligase Acsl3-like [K01897; EC 6.2.1.3]
- 127941422: long-chain-fatty-acid--CoA ligase 6-like isoform X1 [K01897; EC 6.2.1.3]
- 127949366: long-chain-fatty-acid--CoA ligase 1-like isoform X1 [K01897; EC 6.2.1.3]
- 127950996: fatty acid CoA ligase Acsl3-like [K01897; EC 6.2.1.3]
- acsl4b (127957526): long-chain-fatty-acid--CoA ligase 4b [K01897; EC 6.2.1.3]
- 127966589: long-chain-fatty-acid--CoA ligase 1-like isoform X1 [K01897; EC 6.2.1.3]
- 127968879: long-chain-fatty-acid--CoA ligase 5-like [K01897; EC 6.2.1.3]
- 127971397: long-chain-fatty-acid--CoA ligase 4-like [K01897; EC 6.2.1.3]
- acsl1b (127971581): long-chain-fatty-acid--CoA ligase 1b [K01897; EC 6.2.1.3]
- 127972953: fatty acid CoA ligase Acsl3-like [K01897; EC 6.2.1.3]
- 127985953: long-chain-fatty-acid--CoA ligase 6-like isoform X1 [K01897; EC 6.2.1.3]
- 128018257: long-chain-fatty-acid--CoA ligase 1-like [K01897; EC 6.2.1.3]
- 128025376: long-chain-fatty-acid--CoA ligase 5-like [K01897; EC 6.2.1.3]
- 128027302: long-chain-fatty-acid--CoA ligase 4-like [K01897; EC 6.2.1.3]
- 128027710: long-chain-fatty-acid--CoA ligase 1-like [K01897; EC 6.2.1.3]
- acsl3a (128028579): long-chain-fatty-acid--CoA ligase 3a [K01897; EC 6.2.1.3]
- nudt12 (127963380): NAD+ diphosphatase [K03426; EC 3.6.1.22]
- nudt13 (127969061): NAD+ diphosphatase [K03426; EC 3.6.1.22]
- 127947254: catalase [K03781; EC 1.11.1.6]
- 128014599: catalase [K03781; EC 1.11.1.6]
- sod2 (127983678): superoxide dismutase [Mn], mitochondrial [K04564; EC 1.15.1.1]
- 128021187: superoxide dismutase [Cu-Zn]-like [K04565; EC 1.15.1.1]
- abcd1 (127964201): ATP-binding cassette sub-family D member 1 [K05675; EC 7.6.2.4]
- 127956543: ATP-binding cassette sub-family D member 2-like [K05676; EC 7.6.2.4]
- 127972598: ATP-binding cassette sub-family D member 2-like isoform X1 [K05676; EC 7.6.2.4]
- 127946317: ATP-binding cassette sub-family D member 3-like isoform X1 [K05677; EC 7.6.2.4]
- abcd3a (128013235): ATP-binding cassette sub-family D member 3a isoform X1 [K05677; EC 7.6.2.4]
- abcd3b (128027235): ATP-binding cassette sub-family D member 3b [K05677; EC 7.6.2.4]
- abcd4 (127945927): ATP-binding cassette sub-family D member 4 isoform X1 [K05678; EC 7.6.2.8]
- 128030809: peroxisomal carnitine O-octanoyltransferase-like [K05940; EC 2.3.1.137]
- pex2 (128013508): peroxisome biogenesis factor 2 [K06664; EC 2.3.2.27, 2.3.2.36]
- 127946603: acetyl-CoA acyltransferase 1 [K07513; EC 2.3.1.16]
- ehhadh (127965244): enoyl-CoA hydratase / 3-hydroxyacyl-CoA dehydrogenase / 3,2-trans-enoyl-CoA isomerase [K07514; EC 4.2.1.17, 1.1.1.35, 5.3.3.8]
- pecr (127967820): peroxisomal trans-2-enoyl-CoA reductase [K07753; EC 1.3.1.38]
- ephx2 (127976311): bifunctional epoxide hydrolase 2 [K08726; EC 3.3.2.10, 3.1.3.76]
- 128031809: bifunctional epoxide hydrolase 2-like [K08726; EC 3.3.2.10, 3.1.3.76]
- zgc:158482 (127934621): long-chain fatty acid transport protein 2 [K08746; EC 6.2.1.-, 6.2.1.3]
- 127946827: long-chain fatty acid transport protein 2-like isoform X1 [K08746; EC 6.2.1.-, 6.2.1.3]
- 127946828: long-chain fatty acid transport protein 2-like [K08746; EC 6.2.1.-, 6.2.1.3]
- slc27a2a (127977182): solute carrier family 27 member 2a [K08746; EC 6.2.1.-, 6.2.1.3]
- 128013958: long-chain fatty acid transport protein 2-like [K08746; EC 6.2.1.-, 6.2.1.3]
- 128013959: long-chain fatty acid transport protein 2-like [K08746; EC 6.2.1.-, 6.2.1.3]
- scp2a (127951060): sterol carrier protein 2 [K08764; EC 2.3.1.176]
- dhrs4 (127961798): dehydrogenase/reductase SDR family member 4 [K11147; EC 1.1.-.-]
- 128017141: dehydrogenase/reductase SDR family member 4-like [K11147; EC 1.1.-.-]
- hao1 (127933129): hydroxyacid oxidase 1 [K11517; EC 1.1.3.15]
- 127965124: 2-Hydroxyacid oxidase 2-like isoform X1 [K11517; EC 1.1.3.15]
- 128019701: 2-Hydroxyacid oxidase 2-like isoform X1 [K11517; EC 1.1.3.15]
- acot8 (128022675): acyl-CoA thioesterase 8 [K11992; EC 3.1.2.27]
- hacl1 (127975224): 2-hydroxyacyl-CoA lyase [K12261; EC 4.1.2.63]
- hsd17b4 (127963370): (3R)-3-hydroxyacyl-CoA dehydrogenase / 3a,7a,12a-trihydroxy-5b-cholest-24-enoyl-CoA hydratase / enoyl-CoA hydratase 2 [K12405; EC 1.1.1.-, 4.2.1.107, 4.2.1.119]
- ech1 (128029414): Delta3,5-Delta2,4-dienoyl-CoA isomerase [K12663; EC 5.3.3.21]
- eci2 (128013491): enoyl-CoA delta isomerase 2, mitochondrial [K13239; EC 5.3.3.8]
- nos2b (127972108): nitric-oxide synthase, inducible [K13241; EC 1.14.13.39]
- nos2a (128000231): nitric-oxide synthase, inducible [K13241; EC 1.14.13.39]
- 128028555: nitric-oxide synthase, inducible [K13241; EC 1.14.13.39]
- 127974552: phosphomevalonate kinase-like [K13273; EC 2.7.4.2]
- prdx2 (127949034): peroxiredoxin-2 [K13279; EC 1.11.1.24]
- prdx1 (127950338): peroxiredoxin-1 [K13279; EC 1.11.1.24]
- 128020764: peroxiredoxin-1-like [K13279; EC 1.11.1.24]
- 128025518: peroxiredoxin-1 [K13279; EC 1.11.1.24]
- 127975161: glutathione S-transferase kappa 1-like isoform X1 [K13299; EC 2.5.1.18]
- 127975162: glutathione S-transferase kappa 1-like [K13299; EC 2.5.1.18]
- 127975247: glutathione S-transferase kappa 1-like [K13299; EC 2.5.1.18]
- 128030575: glutathione S-transferase kappa 1-like [K13299; EC 2.5.1.18]
- pex6 (127943426): peroxin-6 [K13339; EC 3.6.4.-]
- pex26 (127956496): peroxin-26 [K13340]
- pex7 (127984244): peroxin-7 [K13341]
- 127950737: PEX5-related protein-like isoform X1 [K13342]
- 127959906: PEX5-related protein-like isoform X1 [K13342]
- 128011297: peroxisomal membrane protein PEX14-like [K13343]
- pex12 (127958756): peroxisome assembly protein 12 [K13345]
- pex10 (128018202): peroxisome biogenesis factor 10 [K13346; EC 2.3.2.27]
- mpv17 (127984390): protein Mpv17 isoform X1 [K13348]
- mpv17l (127953726): Mpv17-like protein [K13349]
- 127959641: Mpv17-like protein [K13349]
- si:ch211-120k19.1 (127975210): Mpv17-like protein [K13349]
- pxmp4 (128015265): peroxisomal membrane protein 4 [K13350]
- pex11a (127934747): peroxisomal membrane protein 11A [K13351]
- pex11b (127935884): peroxisomal membrane protein 11B [K13352]
- pex11g (128022568): peroxisomal membrane protein 11C isoform X1 [K13353]
- slc25a17l (127945066): peroxisomal membrane protein PMP34 [K13354]
- slc25a17 (127953855): peroxisomal membrane protein PMP34 [K13354]
